A KEGG organism pathway
Organism: Enterobacter roggenkampii DSM 16690 (Prokaryotes > Bacteria > Enterobacteria > Enterobacter)
Genes are placed on KEGG's reference pathway by orthology. The organism may not use every step.

[Reactions]
- L-Tyrosine => L-Tyrosyl-tRNA(Tyr). ATP + L-Tyrosine + tRNA(Tyr) <=> AMP + Diphosphate + L-Tyrosyl-tRNA(Tyr) (R02918, EC 6.1.1.1). Catalysed by tyrosyl-tRNA synthetase: BFV67_09145.
- L-Alanine => L-Alanyl-tRNA. ATP + L-Alanine + tRNA(Ala) <=> AMP + Diphosphate + L-Alanyl-tRNA (R03038, EC 6.1.1.7). Catalysed by alanyl-tRNA synthetase: BFV67_17195.
- L-Arginine => L-Arginyl-tRNA(Arg). ATP + L-Arginine + tRNA(Arg) <=> AMP + Diphosphate + L-Arginyl-tRNA(Arg) (R03646, EC 6.1.1.19). Catalysed by arginyl-tRNA synthetase: BFV67_13400.
- L-Asparagine => L-Asparaginyl-tRNA(Asn). ATP + L-Asparagine + tRNA(Asn) <=> AMP + Diphosphate + L-Asparaginyl-tRNA(Asn) (R03648, EC 6.1.1.22). Catalysed by asparaginyl-tRNA synthetase: BFV67_07295.
- L-Cysteine => L-Cysteinyl-tRNA(Cys). ATP + L-Cysteine + tRNA(Cys) <=> AMP + Diphosphate + L-Cysteinyl-tRNA(Cys) (R03650, EC 6.1.1.16). Catalysed by cysteinyl-tRNA synthetase: BFV67_05080.
- L-Glutamine => Glutaminyl-tRNA. ATP + L-Glutamine + tRNA(Gln) <=> AMP + Diphosphate + Glutaminyl-tRNA (R03652, EC 6.1.1.18). Catalysed by glutaminyl-tRNA synthetase: BFV67_05895.
- Glycine => Glycyl-tRNA(Gly). ATP + Glycine + tRNA(Gly) <=> AMP + Diphosphate + Glycyl-tRNA(Gly) (R03654, EC 6.1.1.14). Catalysed by glycyl-tRNA synthetase alpha chain: BFV67_00820; glycyl-tRNA synthetase beta chain: BFV67_00825.
- L-Histidine => L-Histidyl-tRNA(His). ATP + L-Histidine + tRNA(His) <=> AMP + Diphosphate + L-Histidyl-tRNA(His) (R03655, EC 6.1.1.21). Catalysed by histidyl-tRNA synthetase: BFV67_16330.
- L-Isoleucine => L-Isoleucyl-tRNA(Ile). ATP + L-Isoleucine + tRNA(Ile) <=> AMP + Diphosphate + L-Isoleucyl-tRNA(Ile) (R03656, EC 6.1.1.5). Catalysed by isoleucyl-tRNA synthetase: BFV67_03240.
- L-Leucine => L-Leucyl-tRNA. ATP + L-Leucine + tRNA(Leu) <=> AMP + Diphosphate + L-Leucyl-tRNA (R03657, EC 6.1.1.4). Catalysed by leucyl-tRNA synthetase: BFV67_05765.
- L-Lysine => L-Lysyl-tRNA. ATP + L-Lysine + tRNA(Lys) <=> AMP + Diphosphate + L-Lysyl-tRNA (R03658, EC 6.1.1.6). Catalysed by lysyl-tRNA synthetase, class II: BFV67_17990.
- L-Methionine => L-Methionyl-tRNA. ATP + L-Methionine + tRNA(Met) <=> AMP + Diphosphate + L-Methionyl-tRNA (R03659, EC 6.1.1.10). Catalysed by methionyl-tRNA synthetase: metG (BFV67_14470).
- L-Methionyl-tRNA + 10-Formyltetrahydrofolate <=> Tetrahydrofolate + N-Formylmethionyl-tRNA (R03940, EC 2.1.2.9). Catalysed by methionyl-tRNA formyltransferase: BFV67_20015.
- L-Phenylalanine => L-Phenylalanyl-tRNA(Phe). ATP + L-Phenylalanine + tRNA(Phe) <=> AMP + Diphosphate + L-Phenylalanyl-tRNA(Phe) (R03660, EC 6.1.1.20). Catalysed by phenylalanyl-tRNA synthetase alpha chain: BFV67_08710; phenylalanyl-tRNA synthetase beta chain: BFV67_08715.
- L-Proline => L-Prolyl-tRNA(Pro). ATP + L-Proline + tRNA(Pro) <=> AMP + Diphosphate + L-Prolyl-tRNA(Pro) (R03661, EC 6.1.1.15). Catalysed by prolyl-tRNA synthetase: BFV67_03980.
- L-Serine => L-Seryl-tRNA(Ser). ATP + L-Serine + tRNA(Ser) <=> AMP + Diphosphate + L-Seryl-tRNA(Ser) (R03662, EC 6.1.1.11). Catalysed by seryl-tRNA synthetase: BFV67_07130.
- L-Threonine => L-Threonyl-tRNA(Thr). ATP + L-Threonine + tRNA(Thr) <=> AMP + Diphosphate + L-Threonyl-tRNA(Thr) (R03663, EC 6.1.1.3). Catalysed by threonyl-tRNA synthetase: BFV67_08690.
- L-Tryptophan => L-Tryptophanyl-tRNA(Trp). ATP + L-Tryptophan + tRNA(Trp) <=> AMP + Diphosphate + L-Tryptophanyl-tRNA(Trp) (R03664, EC 6.1.1.2). Catalysed by tryptophanyl-tRNA synthetase: BFV67_02595, BFV67_20410.
- L-Valine => L-Valyl-tRNA(Val). ATP + L-Valine + tRNA(Val) <=> AMP + Diphosphate + L-Valyl-tRNA(Val) (R03665, EC 6.1.1.9). Catalysed by valyl-tRNA synthetase: BFV67_19630.
- L-Aspartate => L-Aspartyl-tRNA(Asp). tRNA(Asp) + L-Aspartate + ATP <=> L-Aspartyl-tRNA(Asp) + Diphosphate + AMP (R05577, EC 6.1.1.12). Catalysed by aspartyl-tRNA synthetase: BFV67_13360.
- L-Glutamate => L-Glutamyl-tRNA(Glu). tRNA(Glu) + L-Glutamate + ATP <=> L-Glutamyl-tRNA(Glu) + Diphosphate + AMP (R05578, EC 6.1.1.17). Catalysed by glutamyl-tRNA synthetase: BFV67_15865.
- L-Serine => L-Seryl-tRNA(Sec). ATP + L-Serine + tRNA(Sec) <=> AMP + Diphosphate + L-Seryl-tRNA(Sec) (R08218, EC 6.1.1.11). Catalysed by seryl-tRNA synthetase: BFV67_07130.
- L-Seryl-tRNA(Sec) => L-Selenocysteinyl-tRNA(Sec). L-Seryl-tRNA(Sec) + Selenophosphoric acid <=> L-Selenocysteinyl-tRNA(Sec) + Orthophosphate (R08219, EC 2.9.1.1). Catalysed by L-seryl-tRNA(Ser) seleniumtransferase: BFV67_00665, BFV67_02375.

[Other genes on the map]
- BFV67_04025: tRNA-Ala [K14218]
- BFV67_15845: tRNA-Ala [K14218]
- BFV67_15850: tRNA-Ala [K14218]
- BFV67_21050: tRNA-Ala [K14218]
- BFV67_21465: tRNA-Ala [K14218]
- BFV67_05155: tRNA-Arg [K14219]
- BFV67_15625: tRNA-Arg [K14219]
- BFV67_17165: tRNA-Arg [K14219]
- BFV67_17170: tRNA-Arg [K14219]
- BFV67_17175: tRNA-Arg [K14219]
- BFV67_17180: tRNA-Arg [K14219]
- BFV67_21305: tRNA-Arg [K14219]
- BFV67_13945: tRNA-Asn [K14220]
- BFV67_13980: tRNA-Asn [K14220]
- BFV67_14005: tRNA-Asn [K14220]
- BFV67_14015: tRNA-Asn [K14220]
- BFV67_04040: tRNA-Asp [K14221]
- BFV67_04095: tRNA-Asp [K14221]
- BFV67_21450: tRNA-Asp [K14221]
- BFV67_13615: tRNA-Cys [K14222]
- BFV67_05830: tRNA-Gln [K14223]
- BFV67_05835: tRNA-Gln [K14223]
- BFV67_05845: tRNA-Gln [K14223]
- BFV67_05850: tRNA-Gln [K14223]
- BFV67_01830: tRNA-Glu [K14224]
- BFV67_16685: tRNA-Glu [K14224]
- BFV67_19960: tRNA-Glu [K14224]
- BFV67_21985: tRNA-Glu [K14224]
- BFV67_00960: tRNA-Gly [K14225]
- BFV67_02010: tRNA-Gly [K14225]
- BFV67_02015: tRNA-Gly [K14225]
- BFV67_02020: tRNA-Gly [K14225]
- BFV67_13620: tRNA-Gly [K14225]
- BFV67_17975: tRNA-Gly [K14225]
- BFV67_21300: tRNA-His [K14226]
- BFV67_04020: tRNA-Ile [K14227]
- BFV67_21055: tRNA-Ile [K14227]
- BFV67_21470: tRNA-Ile [K14227]
- BFV67_02520: tRNA-Leu [K14228]
- BFV67_02985: tRNA-Leu [K14228]
- BFV67_02990: tRNA-Leu [K14228]
- BFV67_02995: tRNA-Leu [K14228]
- BFV67_05855: tRNA-Leu [K14228]
- BFV67_13610: tRNA-Leu [K14228]
- BFV67_19420: tRNA-Leu [K14228]
- BFV67_21295: tRNA-Leu [K14228]
- BFV67_06130: tRNA-Lys [K14229]
- BFV67_06140: tRNA-Lys [K14229]
- BFV67_06145: tRNA-Lys [K14229]
- BFV67_06150: tRNA-Lys [K14229]
- BFV67_15885: tRNA-Lys [K14229]
- BFV67_05840: tRNA-Met [K14230]
- BFV67_05860: tRNA-Met [K14230]
- BFV67_17715: tRNA-Met [K14230]
- BFV67_17720: tRNA-Met [K14230]
- BFV67_17725: tRNA-Met [K14230]
- BFV67_18835: tRNA-Met [K14230]
- BFV67_19410: tRNA-Met [K14230]
- BFV67_01845: tRNA-Phe [K14231]
- BFV67_18380: tRNA-Phe [K14231]
- BFV67_00915: tRNA-Pro [K14232]
- BFV67_14805: tRNA-Pro [K14232]
- BFV67_21290: tRNA-Pro [K14232]
- BFV67_07520: tRNA-Ser [K14233]
- BFV67_07560: tRNA-Ser [K14233]
- BFV67_07810: tRNA-Ser [K14233]
- BFV67_07830: tRNA-Ser [K14233]
- BFV67_17185: tRNA-Ser [K14233]
- BFV67_00950: tRNA-Thr [K14234]
- BFV67_00965: tRNA-Thr [K14234]
- BFV67_04235: tRNA-Thr [K14234]
- BFV67_19945: tRNA-Thr [K14234]
- BFV67_21445: tRNA-Trp [K14235]
- BFV67_00955: tRNA-Tyr [K14236]
- BFV67_12570: tRNA-Tyr [K14236]
- BFV67_12575: tRNA-Tyr [K14236]
- BFV67_06135: tRNA-Val [K14237]
- BFV67_08995: tRNA-Val [K14237]
- BFV67_09000: tRNA-Val [K14237]
- BFV67_15870: tRNA-Val [K14237]
- BFV67_15875: tRNA-Val [K14237]
- BFV67_15880: tRNA-Val [K14237]
- BFV67_00365: tRNA-Sec [K14238]

This pathway is Aminoacyl-tRNA biosynthesis - Enterobacter roggenkampii DSM 16690.
KEGG pathway ern00970
Class: Genetic Information Processing > Translation
